# Protein biosynthesis > translation elongation

Organism: Avicennia marina
Source: MapMan bin assignment (PLAZA 5.0)

Protein biosynthesis > translation elongation > eEF1 aminoacyl-tRNA binding factor activity (10):
MSTRG.18644, MSTRG.12428, MSTRG.4602, MSTRG.21139, MSTRG.12328, MSTRG.1574, MSTRG.9327, MSTRG.25484, MSTRG.21140, MSTRG.17647

Protein biosynthesis > translation elongation > eEF2 mRNA-translocation factor activity (10):
MSTRG.16775, MSTRG.22267, MSTRG.13069, MSTRG.26261, MSTRG.28018, MSTRG.25208, MSTRG.27374, MSTRG.25237, MSTRG.1235, MSTRG.11901

Protein biosynthesis > translation elongation > eEF5 poly-P/G elongation factor activity (11):
MSTRG.26279, MSTRG.10692, MSTRG.7771, MSTRG.731, MSTRG.2326, MSTRG.19533, MSTRG.3646, MSTRG.13437, MSTRG.19646, MSTRG.6134, MSTRG.7246

Identifier: 17.5
Parent bin: Protein biosynthesis
Child terms with annotated genes: Protein biosynthesis > translation elongation > eEF1 aminoacyl-tRNA binding factor activity (10); Protein biosynthesis > translation elongation > eEF2 mRNA-translocation factor activity (10); Protein biosynthesis > translation elongation > eEF5 poly-P/G elongation factor activity (11)
